One subsystem of AGORA2 Providencia rettgeri Dmel1, a genome-scale metabolic model of Providencia rettgeri Dmel1, version 2.01: 13 reactions and 17 genes.
Reactions are grouped by the subsystem they have in other AGORA2 strains.

1. 1-pyrroline-5-carboxylate dehydrogenase, EC 1.5.1.12
   1-Pyrroline-5-carboxylate + 2 H2O + NAD+ → L-glutamate + H+ + NADH  (cytoplasm)
   Genes: OOC_RS08475

2. L-Alanine Transaminase, EC 2.6.1.2
   2-Oxoglutarate + L-alanine ⇌ L-glutamate + Pyruvate  (cytoplasm)
   Genes: 1141663.3.2875.peg

3. ATP:L-glutamate 1-phosphotransferase
   ATP + L-glutamate + H+ ⇌ ADP + L-Glutamyl 1-phosphate  (cytoplasm)
   Genes: OOC_RS17635 or pgk

4. Glutamine Synthetase, EC 6.3.1.2
   ATP + L-glutamate + Ammonium → ADP + L-glutamine + H+ + phosphate  (cytoplasm)
   Genes: 1141663.3.119_18.peg

5. glutaminase, EC 1.4.1.13, 1.4.7.1, 3.5.1.2, 3.5.1.38, 4.3.3.6, 6.3.4.2, 6.3.5.2, 6.3.5.4, 6.3.5.5
   L-glutamine + H2O → L-glutamate + Ammonium  (cytoplasm)
   Genes: 1141663.3.3606.peg

6. Glutamate Decarboxylase, EC 4.1.1.15
   L-glutamate + H+ → 4-Aminobutanoate + CO2  (cytoplasm)
   Genes: OOC_RS02525 or WP_004907076.1 or WP_042851454.1 or speA

7. glutamate dehydrogenase (NADP), EC 1.4.1.4
   L-glutamate + H2O + NADP+ ⇌ 2-Oxoglutarate + H+ + NADPH + Ammonium  (cytoplasm)
   Genes: 1141663.3.300_8.peg

8. D-alanine transaminase, EC 2.6.1.21
   2-Oxoglutarate + D-alanine ⇌ D-Glutamate + Pyruvate  (cytoplasm)
   Genes: WP_004912124.1 or OOC_RS13390

9. D-Glutamate hydro-lyase (cyclizing)
   D-Glutamate ⇌ 5-Oxo-D-proline + H2O  (cytoplasm)
   Genes: OOC_RS16880

10. glutamate racemase, EC 5.1.1.3
   D-Glutamate ⇌ L-glutamate  (cytoplasm)
   Genes: 1141663.3.558.peg

11. L-Glutamate:NADP+ oxidoreductase (transaminating), EC 1.4.1.13
   2 L-glutamate + NADP+ ⇌ 2-Oxoglutarate + L-glutamine + H+ + NADPH  (cytoplasm)
   Genes: OOC_RS05595 and unknown gene

12. glutamate synthase (NADH2), EC 1.4.1.13
   2-Oxoglutarate + L-glutamine + H+ + NADH → 2 L-glutamate + NAD+  (cytoplasm)
   Genes: 1141663.3.1174_2.peg

13. 1-pyrroline-5-carboxylate dehydrogenase, EC 1.5.1.12
   L-Glutamate 5-semialdehyde + H2O + NAD+ → L-glutamate + 2 H+ + NADH  (cytoplasm)
   Genes: OOC_RS08475

Genes: WP_004912124.1, OOC_RS13390, 1141663.3.2875.peg, OOC_RS17635, pgk, 1141663.3.119_18.peg, OOC_RS02525, WP_004907076.1, WP_042851454.1, speA, 1141663.3.300_8.peg, OOC_RS16880, 1141663.3.3606.peg, OOC_RS05595, 1141663.3.558.peg, 1141663.3.1174_2.peg, OOC_RS08475

Subsystem: Glutamate metabolism